Thiamine diphosphate biosynthesis in Grantiella picta

Class: Cofactor biosynthesis. Proteins placed by automatic annotation (unreviewed entries).

Sub-pathway: thiamine diphosphate from thiamine
Step 1 of 1. Genes: Tpk1 (GRAPIC_R11030, A0A7K6ESB8)
  thiamine + UTP = thiamine diphosphate + UMP + H(+) [RHEA:79423]
